Tricarboxylic acid cycle in Nonomuraea phyllanthi

Class: Carbohydrate metabolism. Proteins placed by automatic annotation (unreviewed entries).

Sub-pathway: (S)-malate from fumarate
Step 1 of 1: fumarate hydratase (EC 4.2.1.2). Genes: fumC (FH608_031810, A0A5C4VJN4)
  (S)-malate = fumarate + H2O [RHEA:12460]

Sub-pathway: oxaloacetate from (S)-malate (quinone route)
Step 1 of 1: malate dehydrogenase (quinone) (EC 1.1.5.4). Genes: mqo (FH608_039435, A0A5C4VNA1)
  (S)-malate + a quinone = a quinol + oxaloacetate [RHEA:46012]

Sub-pathway: isocitrate from oxaloacetate
Step 1 of 2: citrate synthase (unknown stereospecificity) (EC 2.3.3.16); citrate (Si)-synthase (EC 2.3.3.1). Genes: FH608_004570 (A0A5C4WWB5)
  oxaloacetate + acetyl-CoA + H2O = citrate + CoA + H(+) [RHEA:16845]
Step 2 of 2: aconitate hydratase (EC 4.2.1.3). Genes: acnA (FH608_026260, A0A5C4W8F1)
  citrate = D-threo-isocitrate [RHEA:10336]

Sub-pathway: succinyl-CoA from 2-oxoglutarate (dehydrogenase route)
Step 1 of 1: dihydrolipoyllysine-residue succinyltransferase (EC 2.3.1.61); oxoglutarate dehydrogenase (succinyl-transferring) (EC 1.2.4.2). Genes: FH608_021620 (A0A5C4WFY9)
  N(6)-[(R)-dihydrolipoyl]-L-lysyl-[protein] + succinyl-CoA = N(6)-[(R)-S(8)-succinyldihydrolipoyl]-L-lysyl-[protein] + CoA [RHEA:15213]
  N(6)-[(R)-lipoyl]-L-lysyl-[protein] + 2-oxoglutarate + H(+) = N(6)-[(R)-S(8)-succinyldihydrolipoyl]-L-lysyl-[protein] + CO2 [RHEA:12188]

Sub-pathway: succinate from succinyl-CoA (ligase route)
Step 1 of 1: succinate--CoA ligase (ADP-forming) (EC 6.2.1.5); succinate--CoA ligase (GDP-forming) (EC 6.2.1.4). Genes: sucC (FH608_010135, A0A5C4WS76), sucD (FH608_010140, A0A5C4WSJ7), sucD (FH608_004705, A0A5C4WW51), sucC (FH608_004700, A0A5C4WX75)
  succinate + ATP + CoA = succinyl-CoA + ADP + phosphate [RHEA:17661]
  GTP + succinate + CoA = succinyl-CoA + GDP + phosphate [RHEA:22120]

Not placed at a step:
Other members. Genes: FH608_042900 (A0A5C4VHD9), FH608_027480 (A0A5C4W749), FH608_013340 (A0A5C4WNU0)
